# Shewanella sp. W3-18-1

Carbohydrate-active enzymes of this genome, by CAZy family (locus or protein name [GenBank protein]).
Taxonomy ID: 351745
Lineage: cellular organisms; Bacteria; Pseudomonadati; Pseudomonadota; Gammaproteobacteria; Alteromonadales; Shewanellaceae; Shewanella; unclassified Shewanella
Glycoside Hydrolases (GH) in 30 proteins; GlycosylTransferases (GT) in 25 proteins; Carbohydrate Esterases (CE) in 2 proteins; Carbohydrate-Binding Modules (CBM) in 7 proteins

GH3
  Sputw3181_1839 [ABM24674.1]
GH20
  Sputw3181_3090 [ABM25905.1]
GH23
  Sputw3181_1364 [ABM24207.1]
  Sputw3181_1907 [ABM24742.1]
  Sputw3181_3969 [ABM26773.1]
GH23+CBM50+CBM50
  Sputw3181_0684 [ABM23535.1]
GH23+CBM50+CBM50+CBM50
  Sputw3181_2250 [ABM25074.1]
GH24
  Sputw3181_2489 [ABM25313.1]
GH43
  Sputw3181_1949 [ABM24784.1]
  Sputw3181_1957 [ABM24792.1]
  Sputw3181_1959 [ABM24794.1]
  Sputw3181_1961 [ABM24796.1]
  Sputw3181_1965 [ABM24800.1]
GH43+CBM13
  Sputw3181_1962 [ABM24797.1]
GH73
  Sputw3181_1414 [ABM24257.1]
GH77
  Sputw3181_2857 [ABM25674.1]
GH103
  Sputw3181_1032 [ABM23882.1]
  Sputw3181_1692 [ABM24529.1]
GH108
  Sputw3181_2889 [ABM25706.1]
GH109
  Sputw3181_1518 [ABM24356.1]
GH186
  Sputw3181_0924 [ABM23774.1]
  Sputw3181_1672 [ABM24509.1]
  Sputw3181_1931 [ABM24766.1]
GHnc
  Sputw3181_1179 [ABM24022.1]
  Sputw3181_2058 [ABM24887.1]
  Sputw3181_3127 [ABM25942.1]
  Sputw3181_1031 [ABM23881.1]
  Sputw3181_1794 [ABM24630.1]
GT1
  Sputw3181_3659 [ABM26468.1]
GT2
  Sputw3181_0057 [ABM22910.1]
  Sputw3181_0064 [ABM22917.1]
  Sputw3181_0295 [ABM23146.1]
  Sputw3181_1471 [ABM24313.1]
  Sputw3181_1932 [ABM24767.1]
GT4
  Sputw3181_0055 [ABM22908.1]
  Sputw3181_0058 [ABM22911.1]
GT5
  Sputw3181_2852 [ABM25669.1]
GT9
  Sputw3181_0054 [ABM22907.1]
GT19
  Sputw3181_2742 [ABM25559.1]
GT28
  Sputw3181_0390 [ABM23241.1]
GT30
  Sputw3181_0052 [ABM22905.1]
GT35
  Sputw3181_2854 [ABM25671.1]
GT51
  Sputw3181_0567 [ABM23418.1]
  Sputw3181_0884 [ABM23734.1]
  Sputw3181_3518 [ABM26330.1]
  Sputw3181_3855 [ABM26659.1]
  Sputw3181_3934 [ABM26738.1]
GT83
  Sputw3181_0066 [ABM22919.1]
GT104
  Sputw3181_2132 [ABM24960.1]
GT119
  Sputw3181_0389 [ABM23240.1]
  Sputw3181_1033 [ABM23883.1]
GTnc
  Sputw3181_1381 [ABM24224.1]
  Sputw3181_1503 [ABM24341.1]
CE9
  Sputw3181_3087 [ABM25902.1]
CE11
  Sputw3181_0395 [ABM23246.1]
CBM48+GH13
  Sputw3181_2855 [ABM25672.1]
  Sputw3181_2856 [ABM25673.1]
CBM50
  Sputw3181_0658 [ABM23509.1]
  Sputw3181_0025 [ABM22878.1]